# beta-Lactam resistance - Candidatus Thiothrix anitrata
KEGG pathway tani01501
Organism: Candidatus Thiothrix anitrata (Prokaryotes > Bacteria > other Gammaproteobacteria > Thiothrix)
Projected from a reference pathway through KEGG orthologs, so not all of it need apply to this organism.
Class: Human Diseases > Drug resistance: antimicrobial

Interactions and regulation (reference wiring, genes placed by orthology)
beta-Lactam antibiotics inhibits J8380_17285 [mrcA], J8380_01095 [ftsI] and the complex of J8380_11055 [acrA] + J8380_06030 [tolC].
beta-Lactam antibiotics indirectly activates J8380_00155 [ampG] and oppB group (oppB, J8380_16645 [oppA], J8380_16655 [oppC], J8380_14020 [oppD], J8380_14480 [oppF]).
oppB group indirectly activates nagZ.
J8380_00155 [ampG] indirectly activates nagZ.

Genes
J8380_00155: MFS transporter [K08218]
nagZ (J8380_11665): beta-N-acetylhexosaminidase [K01207; EC 3.2.1.52]
J8380_16645: peptide ABC transporter substrate-binding protein [K15580]
oppB (J8380_16650): oligopeptide ABC transporter permease OppB [K15581]
J8380_16655: ABC transporter permease subunit [K15582]
J8380_14020: ABC transporter ATP-binding protein [K15583]
J8380_14480: ATP-binding cassette domain-containing protein [K10823]
J8380_11055: efflux RND transporter periplasmic adaptor subunit [K03585]
J8380_06030: TolC family outer membrane protein [K12340]
J8380_17285: penicillin-binding protein 1A [K05366; EC 2.4.99.28, 3.4.16.4]
J8380_01095: penicillin-binding protein 2 [K03587; EC 3.4.16.4]
